Pathway: Protein export - Dehalococcoides mccartyi BAV1
KEGG pathway deb03060
Organism: Dehalococcoides mccartyi BAV1 (Prokaryotes > Bacteria > Chloroflexota > Dehalococcoides)
Projected from a reference pathway through KEGG orthologs, so not all of it need apply to this organism.
Class: Genetic Information Processing > Folding, sorting and degradation

## Genes
DehaBAV1_0471: protein translocase subunit secY/sec61 alpha [K03076]
DehaBAV1_0886: protein translocase subunit secE/sec61 gamma [K03073]
DehaBAV1_1306: preprotein translocase, SecG subunit [K03075]
DehaBAV1_0313: protein-export membrane protein SecD [K03072]
DehaBAV1_0312: protein translocase subunit secF [K03074]
DehaBAV1_1194: protein translocase subunit yajC [K03210]
DehaBAV1_0411: protein translocase subunit secA [K03070; EC 7.4.2.8]
DehaBAV1_1346: sec-independent translocation protein mttA/Hcf106 [K03116]
DehaBAV1_1347: sec-independent translocation protein mttA/Hcf106 [K03116]
DehaBAV1_1348: sec-independent translocation protein mttA/Hcf106 [K03116]
DehaBAV1_1345: Sec-independent protein translocase TatC [K03118]
DehaBAV1_1003: signal peptidase I, Serine peptidase, MEROPS family S26A [K03100; EC 3.4.21.89]
DehaBAV1_1185: signal peptidase II, Aspartic peptidase, MEROPS family A08 [K03101; EC 3.4.23.36]
